Organism: Maridesulfovibrio salexigens DSM 2638. Proteins placed by automatic annotation (unreviewed entries).

Sub-pathway: UDP-N-acetyl-alpha-D-glucosamine from N-acetyl-alpha-D-glucosamine 1-phosphate
Step 1 of 1: UDP-N-acetylglucosamine diphosphorylase (EC 2.7.7.23); glucosamine-1-phosphate N-acetyltransferase (EC 2.3.1.157). Genes: glmU (Desal_3452, C6BSP4)
  N-acetyl-alpha-D-glucosamine 1-phosphate + UTP + H(+) = UDP-N-acetyl-alpha-D-glucosamine + diphosphate [RHEA:13509]
  alpha-D-glucosamine 1-phosphate + acetyl-CoA = N-acetyl-alpha-D-glucosamine 1-phosphate + CoA + H(+) [RHEA:13725]

Pathway: UDP-N-acetyl-alpha-D-glucosamine biosynthesis (nucleotide-sugar biosynthesis) in Maridesulfovibrio salexigens DSM 2638.
